Gut microbiome atlas model msp_1985: Reactions with no subsystem (part 2 of 3)
Organism: unclassified Ruminococcus (metagenomic species pangenome msp_1985)
403 reactions.

- Tetradecenoyl-ACP + 1-tetradec-7-enoyl-sn-glycerol 3-phosphate <-> ACP + 1,2-ditetradec-7-enoyl-sn-glycerol 3-phosphate in the cytosol. 1-tetradec-7-enoyl-sn-glycerol 3-phosphate O-acyltransferase (n-C14:1) (EC 2.3.1.51), no gene assigned.
- Octadecenoyl-ACP + 1-octadec-11-enoyl-sn-glycerol 3-phosphate <-> ACP + 1,2-dioctadec-11-enoyl-sn-glycerol 3-phosphate in the cytosol. 1-octadec-7-enoyl-sn-glycerol 3-phosphate O-acyltransferase (n-C18:1) (EC 2.3.1.51), no gene assigned.
- Glycerol-3-phosphate + Tetradecenoyl-ACP <-> ACP + 1-tetradec-7-enoyl-sn-glycerol 3-phosphate in the cytosol. glycerol-3-phosphate acyltransferase (C14:1) (EC 2.3.1.15), no gene assigned.
- Glycerol-3-phosphate + Octadecenoyl-ACP <-> ACP + 1-octadec-11-enoyl-sn-glycerol 3-phosphate in the cytosol. glycerol-3-phosphate acyltransferase (C18:1) (EC 2.3.1.15), no gene assigned.
- H2O + 1-octadec-11-enoyl-sn-glycerol 3-phosphate -> H+ + Glycerol-3-phosphate + octadecenoate in the cytosol. Lysophospholipase L1 (2-acylglycerophosphotidate, n-C18:1) (periplasm) (EC 3.1.1.5), no gene assigned.
- Glycerol-3-phosphate + Myristoyl-ACP -> ACP + 1-tetradecanoyl-sn-glycerol 3-phosphate in the cytosol. glycerol-3-phosphate acyltransferase (C14:0) (EC 2.3.1.15), no gene assigned.
- H2O + 1-tetradecanoyl-sn-glycerol 3-phosphate -> H+ + Glycerol-3-phosphate + Myristic acid in the cytosol. Lysophospholipase L1 (2-acylglycerophosphotidate, n-C14:0) (periplasm) (EC 3.1.1.5), no gene assigned.
- Glycerol-3-phosphate + Palmitoyl-ACP -> ACP + 1-hexadecanoyl-sn-glycerol 3-phosphate in the cytosol. glycerol-3-phosphate acyltransferase (C16:0) (EC 2.3.1.15), no gene assigned.
- Palmitoyl-ACP + 1-hexadecanoyl-sn-glycerol 3-phosphate -> ACP + 1,2-dihexadecanoyl-sn-glycerol 3-phosphate in the cytosol. 1-hexadecanoyl-sn-glycerol 3-phosphate O-acyltransferase (n-C16:0) (EC 2.3.1.51), no gene assigned.
- H2O + 1-hexadecanoyl-sn-glycerol 3-phosphate -> H+ + Glycerol-3-phosphate + Palmitate in the cytosol. Lysophospholipase L1 (2-acylglycerophosphotidate, n-C16:0) (periplasm) (EC 3.1.1.5), no gene assigned.
- Glycerol-3-phosphate + Hexadecenoyl-ACP -> ACP + 1-hexadec-9-enoyl-sn-glycerol 3-phosphate in the cytosol. glycerol-3-phosphate acyltransferase (C16:1) (EC 2.3.1.15), no gene assigned.
- Hexadecenoyl-ACP + 1-hexadec-9-enoyl-sn-glycerol 3-phosphate -> ACP + 1,2-dihexadec-9-enoyl-sn-glycerol 3-phosphate in the cytosol. 1-hexadec-7-enoyl-sn-glycerol 3-phosphate O-acyltransferase (n-C16:1) (EC 2.3.1.51), no gene assigned.
- H2O + 1-hexadec-9-enoyl-sn-glycerol 3-phosphate -> H+ + Glycerol-3-phosphate + hexadecenoate in the cytosol. Lysophospholipase L1 (2-acylglycerophosphotidate, n-C16:1) (periplasm) (EC 3.1.1.5), no gene assigned.
- Glycerol-3-phosphate + Octadecanoyl-ACP -> ACP + 1-octadecanoyl-sn-glycerol 3-phosphate in the cytosol. glycerol-3-phosphate acyltransferase (C18:0) (EC 2.3.1.15), no gene assigned.
- Octadecanoyl-ACP + 1-octadecanoyl-sn-glycerol 3-phosphate -> ACP + 1,2-dioctadecanoyl-sn-glycerol 3-phosphate in the cytosol. 1-octadecanoyl-sn-glycerol 3-phosphate O-acyltransferase (n-C18:0) (EC 2.3.1.51), no gene assigned.
- H2O + 1-octadecanoyl-sn-glycerol 3-phosphate -> H+ + Glycerol-3-phosphate + ocdca in the cytosol. Lysophospholipase L1 (2-acylglycerophosphotidate, n-C18:0) (periplasm) (EC 3.1.1.5), no gene assigned.
- Glycerol-3-phosphate + Palmitoyl-CoA -> CoA + 1-hexadecanoyl-sn-glycerol 3-phosphate in the cytosol. palmitoyl-glycerol-3-phosphate O-acyltransferase (EC 2.3.1.15), no gene assigned.
- Palmitoyl-CoA + 1-hexadecanoyl-sn-glycerol 3-phosphate -> CoA + 1,2-dihexadecanoyl-sn-glycerol 3-phosphate in the cytosol. palmitoyl-1-acylglycerol-3-phosphate O-acyltransferase (EC 2.3.1.51), no gene assigned.
- Glycerol-3-phosphate + fa11coa -> CoA + 1-isoheptadecanoyl-sn-glycerol 3-phosphate in the cytosol. isoheptadecanoyl-glycerol-3-phosphate O-acyltransferase (EC 2.3.1.15), no gene assigned.
- fa11coa + 1-isoheptadecanoyl-sn-glycerol 3-phosphate -> CoA + 1,2-diisoheptadecanoyl-sn-glycerol 3-phosphate in the cytosol. isoheptadecanoyl-1-acylglycerol-3-phosphate O-acyltransferase (EC 2.3.1.51), no gene assigned.
- Glycerol-3-phosphate + fa12coa -> CoA + 1-anteisoheptadecanoyl-sn-glycerol 3-phosphate in the cytosol. anteisoheptadecanoyl-glycerol-3-phosphate O-acyltransferase (EC 2.3.1.15), no gene assigned.
- fa12coa + 1-anteisoheptadecanoyl-sn-glycerol 3-phosphate -> CoA + 1,2-dianteisoheptadecanoyl-sn-glycerol 3-phosphate in the cytosol. anteisoheptadecanoyl-1-acylglycerol-3-phosphate O-acyltransferase (EC 2.3.1.51), no gene assigned.
- Glycerol-3-phosphate + fa1coa -> CoA + 1-isotetradecanoyl-sn-glycerol 3-phosphate in the cytosol. isotetradecanoyl-glycerol-3-phosphate O-acyltransferase (EC 2.3.1.15), no gene assigned.
- fa1coa + 1-isotetradecanoyl-sn-glycerol 3-phosphate -> CoA + 1,2-diisotetradecanoyl-sn-glycerol 3-phosphate in the cytosol. isotetradecanoyl-1-acylglycerol-3-phosphate O-acyltransferase (EC 2.3.1.51), no gene assigned.
- Glycerol-3-phosphate + fa3coa -> CoA + 1-isopentadecanoyl-sn-glycerol 3-phosphate in the cytosol. isopentadecanoyl-glycerol-3-phosphate O-acyltransferase (EC 2.3.1.15), no gene assigned.
- fa3coa + 1-isopentadecanoyl-sn-glycerol 3-phosphate -> CoA + 1,2-diisopentadecanoyl-sn-glycerol 3-phosphate in the cytosol. isopentadecanoyl-1-acylglycerol-3-phosphate O-acyltransferase (EC 2.3.1.51), no gene assigned.
- Glycerol-3-phosphate + fa4coa -> CoA + 1-anteisopentadecanoyl-sn-glycerol 3-phosphate in the cytosol. anteisopentadecanoyl-glycerol-3-phosphate O-acyltransferase (EC 2.3.1.15), no gene assigned.
- fa4coa + 1-anteisopentadecanoyl-sn-glycerol 3-phosphate -> CoA + 1,2-dianteisopentadecanoyl-sn-glycerol 3-phosphate in the cytosol. anteisopentadecanoyl-1-acylglycerol-3-phosphate O-acyltransferase (EC 2.3.1.51), no gene assigned.
- Glycerol-3-phosphate + fa6coa -> CoA + 1-isohexadecanoyl-sn-glycerol 3-phosphate in the cytosol. isohexadecanoyl-glycerol-3-phosphate O-acyltransferase (EC 2.3.1.15), no gene assigned.
- fa6coa + 1-isohexadecanoyl-sn-glycerol 3-phosphate -> CoA + 1,2-diisohexadecanoyl-sn-glycerol 3-phosphate in the cytosol. isohexadecanoyl-1-acylglycerol-3-phosphate O-acyltransferase (EC 2.3.1.51), no gene assigned.
- ATP + CoA + H+ + ocdca -> PPi + AMP + strcoa in the cytosol. fatty-acid-CoA ligase (octadecanoate transport via vectoral Co-A coupling) (EC 6.2.1.3), no gene assigned.
- strcoa + 1-octadecanoyl-sn-glycerol 3-phosphate -> CoA + 1,2-dioctadecanoyl-sn-glycerol 3-phosphate in the cytosol. stearoyl-1-acylglycerol-3-phosphate O-acyltransferase (EC 2.3.1.51), no gene assigned.
- ATP + CoA + H+ + hexadecenoate -> PPi + AMP + Hexadecenoyl-CoA in the cytosol. fatty-acid-CoA ligase (hexadecenoate transport via vectoral Co-A coupling) (EC 6.2.1.3), no gene assigned.
- Myristoyl-CoA + 1-tetradecanoyl-sn-glycerol 3-phosphate -> CoA + 1,2-ditetradecanoyl-sn-glycerol 3-phosphate in the cytosol. myristoyl-1-acylglycerol-3-phosphate O-acyltransferase (EC 2.3.1.51), no gene assigned.
- ATP + CoA + H+ + octadecenoate -> PPi + AMP + Octadecenoyl-CoA in the cytosol. fatty-acid-CoA ligase (octadecenoate transport via vectoral Co-A coupling) (EC 6.2.1.3), no gene assigned.
- H2O + 1-tetradec-7-enoyl-sn-glycerol 3-phosphate -> H+ + Glycerol-3-phosphate + tetradecenoate in the cytosol. Lysophospholipase L1 (2-acylglycerophosphotidate, n-C14:1) (periplasm) (EC 3.1.1.5), no gene assigned.
- ATP + CoA + H+ + tetradecenoate -> PPi + AMP + Tetradecenoyl-CoA in the cytosol. fatty-acid-CoA ligase (tetradecenoate transport via vectoral Co-A coupling) (EC 6.2.1.3), no gene assigned.
- Dodecanoyl-ACP + 1-dodecanoyl-sn-glycerol 3-phosphate -> ACP + 1,2-didodecanoyl-sn-glycerol 3-phosphate in the cytosol. 1-tetradecanoyl-sn-glycerol 3-phosphate O-acyltransferase (n-C12:0) (EC 2.3.1.51), no gene assigned.
- H2O + 1-dodecanoyl-sn-glycerol 3-phosphate -> H+ + Glycerol-3-phosphate + ddca in the cytosol. Lysophospholipase L1 (2-acylglycerophosphotidate, n-C12:0) (periplasm) (EC 3.1.1.5), no gene assigned.
- ATP + CoA + H+ + ddca -> PPi + AMP + Lauroyl-CoA in the cytosol. fatty-acid-CoA ligase (dodecanoate transport via vectoral Co-A coupling) (EC 6.2.1.3), no gene assigned.
- 2 S + Dethiobiotin -> BIOT + H2S in the cytosol. Dethiobiotin:sulfur sulfurtransferase (EC 2.8.1.6), no gene assigned.
- ATP + H+ + BIOT + Apo-[acetyl-CoA carboxylase] -> PPi + AMP + Holo-[acetyl-CoA carboxylase] in the cytosol. Biotin:apo-[acetyl-CoA:carbondioxide ligase (ADP-forming)] ligase (EC 6.3.4.15), no gene assigned.
- H2O + sn-glycero-3-Phospho-1-inositol -> Glycerol-3-phosphate + L-Inositol in the cytosol. sn-Glycero-3-phospho-1-inositol glycerophosphohydrolase (EC 3.1.4.44, 3.1.4.46), no gene assigned.
- 5-10-Methylenetetrahydrofolate + FADH2 <-> FAD + 5-Methyltetrahydrofolate in the cytosol. 5-Methyltetrahyfrofolate:(acceptor) oxidoreductase (EC 1.5.1.20, 1.7.99.5), no gene assigned.
- H2O + S-Ribosylhomocysteine -> D-Ribose + Homocysteine in the cytosol. S-(5-deoxy-D-ribos-5-yl)-L-homocysteine homocysteine-lyase (EC 4.4.1.21), no gene assigned.
- Citrate <-> Isocitrate in the cytosol. citrate hydro-lyase (EC 4.2.1.3), no gene assigned.
- CELB <-> D-Glucosyl-D-mannose in the cytosol. Cellobiose 2-epimerase (EC 5.1.3.11), no gene assigned.
- H2O + Lactose-6-phosphate -> Phosphate + H+ + LACT in the cytosol. Lactose 6-phosphate galactohydrolase (EC 3.2.1.23), no gene assigned.
- H2O + LACT -> D-Glucose + Galactose in the cytosol. Lactose galactohydrolase (EC 3.2.1.108, 3.2.1.23), no gene assigned.
- beta D-Galactose <-> Galactose in the cytosol. aldose-1-epimerase (EC 5.1.3.3), no gene assigned.
- ATP + Streptomycin -> PPi + 3''-Adenylylstreptomycin in the cytosol. ATP:streptomycin 3''-adenylyltransferase (EC 2.7.7.47), no gene assigned.
- Phosphate + N-D-Ribosylpyrimidine <-> Pyrimidine + Ribose 1-phosphate in the cytosol. Pyrimidine-nucleoside:orthophosphate alpha-D-ribosyltransferase (EC 2.4.2.2), no gene assigned.
- Phosphate + H+ + Nebularine <-> Purine + Ribose 1-phosphate in the cytosol. Purine nucleoside:orthophosphate ribosyltransferase (EC 2.4.2.1), no gene assigned.
- NADPH + H+ + 5-Dehydroshikimate -> NADP + Shikimate in the cytosol. Shikimate:NADP+ 5-oxidoreductase (EC 1.1.1.25), no gene assigned.
- Succinate + Cystathionine <-> L-Cysteine + O-Succinyl-L-homoserine in the cytosol. O-Succinyl-L-homoserine succinate-lyase (adding cysteine) (EC 2.5.1.48, 4.2.99.9), no gene assigned.
- Glycine + H+ + L-Cysteine + D-Xylulose5-phosphate + O-Acetyl-L-homoserine -> 3 H2O + CO2 + NH3 + Pyruvate + Acetate + GABA + 4-Methyl-5--2-phosphoethyl-thiazole in the cytosol. thiazole phosphate synthesis (xylulose 5-phosphate), yeast-specific, no gene assigned.
- Selenocysteine + O-Acetylhomoserine <-> Acetate + H+ + Selenocystathionine in the cytosol. O-Acetylhomoserine succinate-lyase (adding cysteine) (EC 2.5.1.48), no gene assigned.
- H2O + Selenocystathionine <-> NH3 + 2-Oxobutyrate + Selenocysteine in the cytosol. Selenocystathionine Lysteine-lyase (deaminating) (EC 4.4.1.1), no gene assigned.
- H2O + 3-Lysolecithin -> Carboxylic acid + H+ + Glycerophosphocholine in the cytosol. 2-Acyl-sn-glycero-3-phosphocholine acylhydrolase (EC 3.1.1.5), no gene assigned.
- H2O + D-O-Phosphoserine -> Phosphate + H+ + D-Serine in the cytosol. D-O-Phosphoserine phosphohydrolase (EC 3.1.3.3), no gene assigned.
- dTDPglucose <-> dTDP-galactose in the cytosol. dTDPglucose 4-epimerase (EC 5.1.3.2), no gene assigned.
- 2-Oxo-3-hydroxyisovalerate -> ALCTT in the cytosol. 2-Acetolactate methylmutase (EC 5.4.99.3, 1.1.1.86), no gene assigned.
- (2R,3S)-2,3-Dimethylmalate <-> H2O + Dimethylmaleic acid in the cytosol. (2R,3S)-2,3-dimethylmalate hydro-lyase (dimethylmaleate-forming) (EC 4.2.1.85), no gene assigned.
- H2O + Galactosylglycerol -> Glycerol + Galactose in the cytosol. Galactosylglycerol galactohydrolase (EC 3.2.1.23), no gene assigned.
- H2O + Digalactosylceramide -> Galactose + Cerebroside in the cytosol. Digalactosylceramide galactohydrolase (EC 3.2.1.22), no gene assigned.
- H2O + N-Acetylmuramoyl-Ala <-> L-Alanine + N-Acetyl-D-muramoate in the cytosol. N-Acetylmuramoyl-Ala amidohydrolase (EC 3.5.1.28), no gene assigned.
- H2O + N-Acetylmuramoyl-Ala <-> L-Alanine + N-Acetylmuramate in the cytosol. N-Acetylmuramoyl-Ala amidohydrolase (EC 3.5.1.28), no gene assigned.
- 3-Phospho-D-erythronate <-> H2O + Phosphoenol-4-deoxy-3-tetrulosonate in the cytosol. 3-Phospho-D-erythronate hydro-lyase (EC 4.2.1.11), no gene assigned.
- NADP + Phosphate + L-Glutamate1-semialdehyde <-> NADPH + L-Glutamyl 1-phosphate in the cytosol. (S)-4-Amino-5-oxopentanoate:NADP+ 5-oxidoreductase (EC 1.2.1.41), no gene assigned.
- H2O + 1-Alkenylglycerophosphocholine -> H+ + Glycerophosphocholine + Alkenate in the cytosol. 1-(1-Alkenyl)-sn-glycero-3-phosphocholine acylhydrolase (EC 3.1.1.5), no gene assigned.
- H2O + ATP + Selenomethionine <-> Phosphate + PPi + Se-Adenosylselenomethionine in the cytosol. ATP:L-methione S-adenosyltransferase (EC 2.5.1.6), no gene assigned.
- NAD + 5beta-Cholestane-3alpha,7alpha,26-triol <-> NADH + H+ + 3alpha,7alpha-Dihydroxy-5beta-cholestan-26-al in the cytosol. rxn03282 (EC 1.1.1.1), no gene assigned.
- ATP + NH3 + Undecaprenyl-diphospho-N-acetylmuramoyl--N-acetylglucosamine-L-ala-D-glu-meso-2-6-diaminopimeloyl-D-ala-D-ala -> ADP + Phosphate + H+ + Undecaprenyl-diphospho-N-acetylmuramoyl-(N-acetylglucosamine)-L-alanyl-D-glutaminyl-meso-2,6-diaminopimeloyl-D-alanyl-D-alanine in the cytosol. Undecaprenyl-diphospho-N-acetylmuramoyl-(N-acetylglucosamine)- (EC 6.3.1.2), no gene assigned.
- H2O + GA1 -> Galactose + GA2 in the cytosol. Gal-beta1->3GalNAc-beta1->4Gal-beta1->4Glc-beta1->1'Cer (EC 3.2.1.23), no gene assigned.
- HCN + Thioglycol <-> H+ + Ethanol + Thiocyanate in the cytosol. Mercaptoethanol:cyanide sulfurtransferase (EC 2.8.1.2), no gene assigned.
- trans-3-Chloro-2-propene-1-ol -> 2 H+ + 3-Chloroallyl aldehyde in the cytosol. rxn03548 (EC 1.1.1.1), no gene assigned.
- cis-3-Chloro-2-propene-1-ol -> 2 H+ + 3-Chloroallyl aldehyde in the cytosol. rxn03549 (EC 1.1.1.1), no gene assigned.
- H2O + 2-Hydroxy-5-methyl-cis,cis-muconic semialdehyde -> Formate + H+ + 2-Oxohex-trans-4-enoate in the cytosol. 2-Hydroxy-5-methyl-cis,cis-muconic semialdehyde formylhydrolase (EC 3.7.1.9), no gene assigned.
- H2O + Formyl-L-methionyl peptide <-> Formate + H+ + Methionyl peptide in the cytosol. Formyl-L-methionyl peptide amidohydrolase (EC 3.5.1.88), no gene assigned.
- Isopentenyldiphosphate + all-trans-Hexaprenyl diphosphate -> PPi + all-trans-Heptaprenyl diphosphate in the cytosol. trans-hexaprenyltranstransferase (EC 2.5.1.30), no gene assigned.
- NADPH + H+ + Dehydroferreirin <-> NADP + Ferreirin in the cytosol. ferreirin:NADP+ oxidoreductase (EC 1.3.1.45), no gene assigned.
- NADPH + H+ + CoA-disulfide -> NADP + 2 CoA in the cytosol. CoA:NADP+ oxidoreductase (EC 1.8.1.14), no gene assigned.
- Isopentenyldiphosphate + all trans Decaprenyl diphosphate -> PPi + Bactoprenyl diphosphate in the cytosol. di-trans,poly-cis-decaprenyl-diphosphate:isopentenyl-diphosphate (EC 2.5.1.31), no gene assigned.
- Undecaprenyl-diphospho-N-acetylmuramoyl--N-acetylglucosamine-L-ala-D-glu-meso-2-6-diaminopimeloyl-D-ala-D-ala + two linked disacharide pentapeptide murein units (uncrosslinked, middle of chain) <-> Bactoprenyl diphosphate + three linked disacharide pentapeptide murein units (uncrosslinked, middle of chain) in the cytosol. murein polymerizing transglycosylase 2 (three linked units), no gene assigned.
- three linked disacharide pentapeptide murein units (uncrosslinked, middle of chain) <-> 2 D-Alanine + three disacharide linked murein units (pentapeptide crosslinked tetrapeptide (A2pm->D-ala) tetrapeptide corsslinked tetrapeptide (A2pm->D-ala)) (middle of chain) in the cytosol. murein crosslinking transpeptidase 1A:(A2pm->D-ala) (periplasm), no gene assigned.
- H2O + two disacharide linked murein units, pentapeptide crosslinked tetrapeptide (A2pm->D-ala) (middle of chain) <-> D-Alanine + two disacharide linked murein units, tetrapeptide corsslinked tetrapeptide (A2pm->D-ala) (middle of chain) in the cytosol. murein D,D-carboxypeptidase (murein5px4p) (periplasm) (EC 3.4.16.4), no gene assigned.
- H2O + three disacharide linked murein units (pentapeptide crosslinked tetrapeptide (A2pm->D-ala) tetrapeptide corsslinked tetrapeptide (A2pm->D-ala)) (middle of chain) <-> D-Alanine + three disacharide linked murein units (tetrapeptide crosslinked tetrapeptide (A2pm->D-ala) & tetrapeptide corsslinked tetrapeptide (A2pm->D-ala)) (middle of chain) in the cytosol. murein D,D-carboxypeptidase (murein5px4px4p) (periplasm) (EC 3.4.16.4), no gene assigned.
- H2O + two linked disacharide pentapeptide murein units (uncrosslinked, middle of chain) <-> D-Alanine + two linked disacharide pentapeptide and tetrapeptide murein units (uncrosslinked, middle of chain) in the cytosol. murein D,D-carboxypeptidase (murein5p5p) (periplasm) (EC 3.4.16.4), no gene assigned.
- H2O + two linked disacharide pentapeptide and tetrapeptide murein units (uncrosslinked, middle of chain) <-> D-Alanine + two linked disacharide tetrapeptide murein units (uncrosslinked, middle of chain) in the cytosol. murein D,D-carboxypeptidase (murein5p4p) (periplasm) (EC 3.4.16.4), no gene assigned.
- H2O + two linked disacharide pentapeptide and tripeptide murein units (uncrosslinked, middle of chain) <-> D-Alanine + two linked disacharide tetrapeptide and tripeptide murein units (uncrosslinked, middle of chain) in the cytosol. murein D,D-carboxypeptidase (murein5p3p) (periplasm) (EC 3.4.16.4), no gene assigned.
- H2O + two linked disacharide tetrapeptide and tripeptide murein units (uncrosslinked, middle of chain) <-> D-Alanine + two linked disacharide tripeptide murein units (uncrosslinked, middle of chain) in the cytosol. murein L,D-carboxypeptidase (murein4p3p) (periplasm) (EC 3.4.17.13), no gene assigned.
- H2O + two disacharide linked murein units, pentapeptide crosslinked tetrapeptide (A2pm->D-ala) (middle of chain) <-> two linked disacharide pentapeptide and tetrapeptide murein units (uncrosslinked, middle of chain) in the cytosol. murein D,D-endopeptidase (murein5px4p) (periplasm), no gene assigned.
- H2O + 5'-Ribonucleotide -> Phosphate + H+ + Ribonucleoside in the cytosol. 5'-ribonucleotide phosphohydrolase (EC 3.1.3.5), no gene assigned.
- ATP + CoA + H+ + fa1 -> PPi + AMP + fa1coa in the cytosol. FACOAL140(ISO) (EC 6.2.1.3), no gene assigned.
- ATP + CoA + H+ + fa4 -> PPi + AMP + fa4coa in the cytosol. FACOAL150(anteiso) (EC 6.2.1.3), no gene assigned.
- ATP + CoA + H+ + fa3 -> PPi + AMP + fa3coa in the cytosol. FACOAL150(ISO) (EC 6.2.1.3), no gene assigned.
- ATP + CoA + H+ + fa6 -> PPi + AMP + fa6coa in the cytosol. FACOAL160(ISO) (EC 6.2.1.3), no gene assigned.
- ATP + CoA + H+ + fa12 -> PPi + AMP + fa12coa in the cytosol. FACOAL170(anteiso) (EC 6.2.1.3), no gene assigned.
- ATP + CoA + H+ + fa11 -> PPi + AMP + fa11coa in the cytosol. FACOAL170(ISO) (EC 6.2.1.3), no gene assigned.
- H2O2 + 2 Cl- + 2 RH <-> 2 H2O + 2 RCl in the cytosol. Chloride:hydrogen-peroxide oxidoreductase (EC 1.11.1.10), no gene assigned.
- H2O2 + Cl- + RH <-> 2 H2O + RCl in the cytosol. chloride:hydrogen-peroxide oxidoreductase (EC 1.11.1.10), no gene assigned.
- NADH + NH3 + 2-Oxo acid -> H2O + NAD + alpha-Amino acid in the cytosol. rxn05778 (EC 1.4.1.1, 1.4.1.2, 1.4.1.3, 1.4.1.4, 1.4.1.5, 1.4.1.7, 1.4.1.8, 1.4.1.9, 1.4.1.10, 1.4.1.12, 1.4.1.15, 1.4.1.19, 1.4.1.20), no gene assigned.
- NADPH + NH3 + 2-Oxo acid -> H2O + NADP + alpha-Amino acid in the cytosol. rxn05779 (EC 1.4.1.1, 1.4.1.2, 1.4.1.3, 1.4.1.4, 1.4.1.5, 1.4.1.7, 1.4.1.8, 1.4.1.9, 1.4.1.10, 1.4.1.12, 1.4.1.15, 1.4.1.19, 1.4.1.20), no gene assigned.
- NADH + H+ + Ketone -> NAD + Secondary alcohol in the cytosol. Secondary_alcohol:NAD+ oxidoreductase (EC 1.1.1.1), no gene assigned.
- 2 S-Adenosyl-L-methionine + S + Dethiobiotin -> 2 L-Methionine + BIOT + 2 5'-Deoxyadenosine in the cytosol. Dethiobiotin:sulfur sulfurtransferase (EC 2.8.1.6), no gene assigned.
- S-Adenosyl-L-methionine + Dihydroflavodoxin + [Formate C-acetyltransferase]-glycine <-> L-Methionine + 5'-Deoxyadenosine + Flavodoxin semiquinone + [Formate C-acetyltransferase]-glycin-2-yl radical in the cytosol. Formate acetyltransferase-glycine (EC 1.97.1.4), no gene assigned.
- H2O + L-Methionine + trdox <-> trdrd + L-Methionine (S)-S-oxide in the cytosol. L-methionine:thioredoxin-disulfide S-oxidoreductase (EC 1.8.4.11, 1.8.4.13), no gene assigned.
- H2S2O3 + O-Acetyl-L-serine + trdrd -> Acetate + Sulfite + L-Cysteine + trdox in the cytosol. cysteine synthase (Thiosulfate) (EC 4.2.99.8, 2.5.1.47, 2.5.1.49), no gene assigned.
- H2O + trdox + Peptide-L-methionine <-> trdrd + Peptide-L-methionine (S)-S-oxide in the cytosol. peptide-L-methionine:thioredoxin-disulfide S-oxidoreductase (EC 1.8.4.11), no gene assigned.
- Ribonucleoside triphosphate + trdrd -> H2O + 2'-Deoxyribonucleoside triphosphate + trdox in the cytosol. 2'-Deoxyribonucleoside triphosphate:oxydized-thioredoxin (EC 1.17.4.2), no gene assigned.
- H2O + trdox + Peptide-L-methionine <-> trdrd + Peptide-L-methionine (R)-S-oxide in the cytosol. peptide-methionine:thioredoxin-disulfide S-oxidoreductase (EC 1.8.4.12), no gene assigned.
- 2 NADH + H+ + L-Histidine -> H2O + 2 NAD + L-Histidinal in the cytosol. L-Histidinal:NAD+ oxidoreductase (EC 1.1.1.23), no gene assigned.
- 2 H2O + Lecithin -> 2 Carboxylic acid + 2 H+ + Glycerophosphocholine in the cytosol. 2-Lysophosphatidylcholine acylhydrolase (EC 3.1.1.5), no gene assigned.
- H2O + Triglyceride -> Carboxylic acid + H+ + 1,2-Diacyl-sn-glycerol in the cytosol. triacylglycerol acylhydrolase (EC 3.1.1.3, 3.1.1.34, 3.1.1.79), no gene assigned.
- H2O + 1,2-Diacyl-sn-glycerol -> Carboxylic acid + H+ + 2-Glyceride in the cytosol. 1,2-Diacyl-sn-glycerol acylhydrolase (EC 3.1.1.3), no gene assigned.
- NADH + H+ + trans-2,3-Dehydroacyl-[acyl-carrier protein] -> NAD + Acyl-[acyl-carrier protein] in the cytosol. acyl-[acyl-carrier-protein]:NAD+ oxidoreductase (EC 1.3.1.9), no gene assigned.
- NADH + H+ + Q -> NAD + QH2 in the cytosol. NADH:ubiquinone oxidoreductase (EC 1.6.5.3), no gene assigned.
- H2O + Protein tyrosine phosphate -> Phosphate + H+ + Protein tyrosine in the cytosol. Protein-tyrosine-phosphate phosphohydrolase (EC 3.1.3.48), no gene assigned.
- S-Adenosyl-L-methionine + DNA adenine -> S-Adenosyl-homocysteine + H+ + DNA 6-methylaminopurine in the cytosol. rxn06285 (EC 2.1.1.72), no gene assigned.
- tRNA uridine -> tRNA pseudouridine in the cytosol. tRNA-uridine uracilmutase (EC 5.4.99.12), no gene assigned.
- H2O + alpha-L-Fucoside -> Alcohol + L-Fucose in the cytosol. alpha-L-fucoside fucohydrolase (EC 3.2.1.51), no gene assigned.
- 5-10-Methylenetetrahydrofolate + FADH2 + tRNA UpsiC -> FAD + Tetrahydrofolate + tRNA TpsiC in the cytosol. 5,10-Methylenetetrahydrofolate:tRNA-UpsiC (EC 2.1.1.74), no gene assigned.
- Base Q + tRNA guanine -> H+ + Guanine + tRNA queuine in the cytosol. tRNA-guanine:queuine tRNA-ribosyltransferase (EC 2.4.2.29), no gene assigned.
- H2O + (S)-2-Haloacid <-> 2 H+ + Halide + (R)-2-Hydroxyacid in the cytosol. (S)-2-haloacid halidohydrolase (EC 3.8.1.2, 3.8.1.10), no gene assigned.
- H2O + S-(2-Hydroxyacyl)glutathione -> GSH + 2-Hydroxy carboxylate in the cytosol. S-(2-Hydroxyacyl)glutathione hydrolase (EC 3.1.2.6), no gene assigned.
- H2O + N-Substituted aminoacyl-tRNA -> H+ + tRNA + N-Substituted amino acid in the cytosol. Aminoacyl-tRNA aminoacylhydrolase (EC 3.1.1.29), no gene assigned.
- H2O + DGDG -> Galactose + MGDG in the cytosol. Digalactosyl-diacylglycerol galactohydrolase (EC 3.2.1.22), no gene assigned.
- H2O + GM1 -> Galactose + GM2 in the cytosol. D-Galactosyl-N-acetyl-D-galactosaminyl-(N-acetylneuraminyl)-D- (EC 3.2.1.23), no gene assigned.
- H2O + Cyanoglycoside -> D-Glucose + Cyanohydrin in the cytosol. Cyanoglycoside glucohydrolase (EC 3.2.1.21), no gene assigned.
- cis-3-Chloro-2-propene-1-ol -> 2 H+ + cis-3-Chloroallyl aldehyde in the cytosol. rxn06889 (EC 1.1.1.1), no gene assigned.
- 2 H+ + O2- + Reduced rubredoxin <-> H2O2 + Oxidized rubredoxin in the cytosol. rubredoxin:superoxide oxidoreductase (EC 1.15.1.2), no gene assigned.
- H2O + Amide -> NH3 + Carboxylic acid in the cytosol. rxn07056 (EC 3.5.1.1, 3.5.1.2, 3.5.1.3, 3.5.1.4, 3.5.1.5, 3.5.1.6, 3.5.1.12, 3.5.1.19, 3.5.1.20, 3.5.1.29, 3.5.1.30, 3.5.1.35, 3.5.1.38, 3.5.1.42, 3.5.1.43, 3.5.1.44), no gene assigned.
- 2 GTP <-> 2 PPi + cdiGMP in the cytosol. rxn07846 (EC 4.6.1.-), no gene assigned.
- H2O + cdiGMP <-> 5'-Phosphoguanylyl(3'->5')guanosine in the cytosol. cyclic bis(3->5')diguanylate 3-guanylylhydrolase (EC 3.1.4.52), no gene assigned.
- NADPH + H+ + 3-oxo-cis-dodec-5-enoyl-[acyl-carrier protein] -> NADP + (R)-3-hydroxy-cis-dodec-5-enoyl-[acyl-carrier protein] in the cytosol. 3-oxoacyl-[acyl-carrier-protein] reductase (n-C12:1) (EC 1.1.1.100), no gene assigned.
- NADPH + H+ + 3-oxo-cis-myristol-7-eoyl-[acyl-carrier protein] -> NADP + (R)-3-hydroxy-cis-myristol-7-eoyl-[acyl-carrier protein] in the cytosol. 3-oxoacyl-[acyl-carrier-protein] reductase (n-C14:1) (EC 1.1.1.100), no gene assigned.
- NADPH + H+ + 3-oxo-cis-palm-9-eoyl-[acyl-carrier protein] -> NADP + (R)-3-hydroxy-cis-palm-9-eoyl-[acyl-carrier protein] in the cytosol. 3-oxoacyl-[acyl-carrier-protein] reductase (n-C16:1) (EC 1.1.1.100), no gene assigned.
- NADPH + H+ + 3-Oxooctadecanoyl-[acyl-carrier protein] -> NADP + R-3-Hydroxyoctadecanoyl-acyl-carrierprotein- in the cytosol. 3-oxoacyl-[acyl-carrier-protein] reductase (n-C18:0) (EC 1.1.1.100), no gene assigned.